Organism: Capsicum annuum
Source: MapMan bin assignment (PLAZA 5.0)

Passenger complex (3):
CAN.G861.28, CAN.G623.12, CAN.G676.48

Factor (2):
CAN.G65.122, CAN.G732.25

Histone H3 variant (1):
CAN.G986.29

CENH3-recruitment factor (1):
CAN.G97.37

MapMan bin: Cell cycle organisation > mitosis and meiosis > chromosome segregation > centromere assembly and maintenance
Identifier: 13.3.2.2
Parent bin: Cell cycle organisation > mitosis and meiosis > chromosome segregation
Child terms with annotated genes: Cell cycle organisation > mitosis and meiosis > chromosome segregation > centromere assembly and maintenance > chromosome passenger complex (CPC) (3); Cell cycle organisation > mitosis and meiosis > chromosome segregation > centromere assembly and maintenance > centromere maintenance factor (GIP) (2); Cell cycle organisation > mitosis and meiosis > chromosome segregation > centromere assembly and maintenance > histone H3 variant (CENH3) (1); Cell cycle organisation > mitosis and meiosis > chromosome segregation > centromere assembly and maintenance > CENH3-recruitment factor (KNL2/Mis18) (1)
